One subsystem of EMBL GEMs Gemmata obscuriglobus UQM 2246, a genome-scale metabolic model of Gemmata obscuriglobus UQM 2246: 4 reactions and 2 genes.
The model file names no subsystems; reactions are grouped by the subsystem or pathway that their identifiers have in BiGG, VMH, KEGG or MetaCyc, so a group may be only a fragment of its pathway.

1. FmnRD dependent monooxygenase  methanesulfonate
   Methanesulfonate + O2 + Flavin mononucleotide reduced → Formaldehyde + FMN + H+ + H2O + Sulfite  (cytosol)
   Genes: WP_010050559.1

2. Sulfite reductase  NADPH2, EC 1.8.1.2
   4 H+ + 3 NADPH + Sulfite → 3 H2O + Hydrogen sulfide + 3 NADP+  (cytosol)
   Genes: WP_010052666.1

3. FMN dependent monooxygenase  hexanesulfonate
   O2 + Flavin mononucleotide reduced + Hexanesulfonate → FMN + H+ + H2O + Sulfite + Hexanal  (cytosol)
   Genes: WP_010050559.1

4. FMN dependent monooxygenase  taurine
   O2 + Taurine + Flavin mononucleotide reduced → FMN + H+ + H2O + Sulfite + Aminoacetaldehyde  (cytosol)
   Genes: WP_010050559.1

Genes: WP_010050559.1, WP_010052666.1

Subsystem: Phosphate and sulfur